Selenocompound metabolism in Aeromonas dhakensis
Subsystem of 196024.108 (emmamglass/ProbioticsAndWomensHealth), a genome-scale metabolic model of Aeromonas dhakensis. It holds 9 reactions and 32 genes.
The model file names no subsystems; reactions are grouped by the subsystem or pathway that their identifiers have in BiGG, VMH, KEGG or MetaCyc, so a group may be only a fragment of its pathway.
Gene identifiers with a prefix, such as dmt:DESME_14325, appear to be sequence matches in KEGG and can belong to other species.

1. ATP:selenate adenylyltransferase (rxn23129_c), EC 2.7.7.4
   Selenate + ATP ⇌ PPi + Adenylylselenate  (cytosol)
   Genes: dmt:DESME_14325 or alus:STSP2_00020 or rpe:RPE_1761 or acal:BUM88_04840 or acav:VI35_03525 or fpla:A4U99_03100 or rop:ROP_09870 or goh:B932_1238 or ahd:AI20_01520 or nsl:BOX37_07030 or mee:DA075_27050 or apel:CA267_003300

2. Hydrogen selenide:NADP+ oxidoreductase (rxn32752_c), EC 1.8.1.-, 1.8.1.9
   Selenite + 3 NADPH + 4 H+ ⇌ 3 H2O + 3 NADP + Selenide  (cytosol)
   Genes: talb:FTW19_12730 or pto:PTO0734 or mjd:JDM601_2244 or myv:G155_14230 or ahd:AI20_09815 or chy:CHY_0560

3. Selenide,Water Dikinase (rxn27531_c), EC 2.7.9.3
   H2O + ATP + Selenide ⇌ Phosphate + AMP + H+ + Selenophosphate  (cytosol)
   Genes: spiu:SPICUR_01395 or rok:RAK1035_2865 or ahy:AHML_11810

4. Selenocysteine synthase (rxn35492_c), EC 2.9.1.1
   Selenophosphate + L-Seryl-tRNA(Sec) ⇌ L-Selenocysteinyl-tRNA(Sec) + Phosphate + 2 H+  (cytosol)
   Genes: adh:CK627_13470 or adh:CK627_01830

5. methaneselenol:NADP+ oxidoreductase (rxn16213_c), EC 1.8.1.9
   Methylselenic acid + 2 NADPH + 3 H+ ⇌ Methaneselenol + 2 H2O + 2 NADP  (cytosol)
   Genes: talb:FTW19_12730 or pto:PTO0734 or mjd:JDM601_2244 or myv:G155_14230 or ahd:AI20_09815 or chy:CHY_0560

6. Selenomethionine methanethiol-lyase (deaminating) (rxn03263_c), EC 4.4.1.1, 4.4.1.11
   Selenomethionine + H2O ⇌ Methaneselenol + NH3 + 2-Oxobutyrate  (cytosol)
   Genes: cbi:CLJ_B0032 or adh:CK627_16315

7. O-phosphorylhomoserine phosphate-lyase (adding selenocysteine) (rxn31264_c), EC 2.5.1.48
   O-Phosphorylhomoserine + Selenocysteine ⇌ Selenocystathionine + Phosphate  (cytosol)
   Genes: adh:CK627_06745

8. Selenocystathionine L-homocysteine-lyase (deaminating) (rxn03379_c), EC 4.4.1.8
   H2O + Selenocystathionine ⇌ NH3 + Pyruvate + Selenohomocysteine  (cytosol)
   Genes: fno:Fnod_0217 or adh:CK627_19005 or adh:CK627_10210

9. 5-methyltetrahydropteroyltri-L-glutamate:L-selenohomocysteine Se-methyltransferase (rxn16206_c), EC 2.1.1.13, 2.1.1.14
   5-Methyltetrahydropteroyltri-L-glutamate + Selenohomocysteine ⇌ Tetrahydropteroyltri-L-glutamate + Selenomethionine  (cytosol)
   Genes: adh:CK627_05955 or ahd:AI20_09385 or daa:AKL17_2636

Genes: adh:CK627_05955, ahd:AI20_09385, daa:AKL17_2636, dmt:DESME_14325, alus:STSP2_00020, rpe:RPE_1761, acal:BUM88_04840, acav:VI35_03525, fpla:A4U99_03100, rop:ROP_09870, goh:B932_1238, ahd:AI20_01520, nsl:BOX37_07030, mee:DA075_27050, apel:CA267_003300, talb:FTW19_12730, pto:PTO0734, mjd:JDM601_2244, myv:G155_14230, ahd:AI20_09815, chy:CHY_0560, adh:CK627_13470, adh:CK627_01830, cbi:CLJ_B0032, adh:CK627_16315, spiu:SPICUR_01395, rok:RAK1035_2865, ahy:AHML_11810, adh:CK627_06745, fno:Fnod_0217, adh:CK627_19005, adh:CK627_10210